# N-Glycan biosynthesis - Castanea sativa (European chestnut)
KEGG pathway csaa00510
Organism: Castanea sativa (European chestnut) (Eukaryotes > Plants > Eudicots > Beech family)
Projected from a reference pathway through KEGG orthologs, so not all of it need apply to this organism.
Only part of this genome's gene assignments is listed here.
Class: Metabolism > Glycan biosynthesis and metabolism

N-glycans or asparagine-linked glycans are major constituents of glycoproteins in eukaryotes. N-glycans are covalently attached to asparagine with the consensus sequence of Asn-X-Ser/Thr by an N-glycosidic bond, GlcNAc b1- Asn. Biosynthesis of N-glycans begins on the cytoplasmic face of the ER membrane with the transferase reaction of UDP-GlcNAc and the lipid-like precursor P-Dol (dolichol phosphate) to generate GlcNAc a1- PP-Dol. After sequential addition of monosaccharides by ALG glycosyltransferases, the N-glycan precursor is attached by the OST (oligosaccharyltransferase) complex to the polypeptide chain that is being synthesized and translocated through the ER membrane. The protein-bound N-glycan precursor is subsequently trimmed, extended, and modified in the ER and Golgi by a complex series of reactions catalyzed by membrane-bound glycosidases and glycosyltransferases. N-glycans thus synthesized are classified into three types: high-mannose type, complex type, and hybrid type. Defects in N-glycan biosynthesis lead to a variety of human diseases known as congenital disorders of glycosylation.

N-glycan precursor biosynthesis (module M00055, complete in this genome):
(1) Dolichyl phosphate => N-Acetyl-D-glucosaminyldiphosphodolichol. UDP-N-acetyl-alpha-D-glucosamine + Dolichyl phosphate <=> UMP + N-Acetyl-D-glucosaminyldiphosphodolichol (R05969, EC 2.7.8.15). Catalysed by UDP-N-acetylglucosamine--dolichyl-phosphate N-acetylglucosaminephosphotransferase: 142610769.
(2) N-Acetyl-D-glucosaminyldiphosphodolichol => N,N'-Chitobiosyldiphosphodolichol. UDP-N-acetyl-D-glucosamine + N-Acetyl-D-glucosaminyldiphosphodolichol <=> UDP + N,N'-Chitobiosyldiphosphodolichol (R05970, EC 2.4.1.141). Catalysed by beta-1,4-N-acetylglucosaminyltransferase: 142611059, 142627112; beta-1,4-N-acetylglucosaminyltransferase: 142612734, 142638562.
(3) N,N'-Chitobiosyldiphosphodolichol => (GlcNAc)2 (Man)1 (PP-Dol)1. GDP-D-mannose + N,N'-Chitobiosyldiphosphodolichol <=> GDP + G00003 (R05972, EC 2.4.1.142). Catalysed by beta-1,4-mannosyltransferase: 142615809.
(4) (GlcNAc)2 (Man)1 (PP-Dol)1 => (GlcNAc)2 (Man)2 (PP-Dol)1. GDP-D-mannose + G00003 <=> GDP + G00004 (R05973, EC 2.4.1.132). Catalysed by alpha-1,3/alpha-1,6-mannosyltransferase: 142625940.
(5) (GlcNAc)2 (Man)2 (PP-Dol)1 => (GlcNAc)2 (Man)3 (PP-Dol)1. GDP-D-mannose + G00004 <=> GDP + G00005 (R06238, EC 2.4.1.257). Catalysed by alpha-1,3/alpha-1,6-mannosyltransferase: 142625940.
(6) (GlcNAc)2 (Man)3 (PP-Dol)1 => (GlcNAc)2 (Man)4 (PP-Dol)1. G00005 + GDP-D-mannose <=> G10526 + GDP (R06127, EC 2.4.1.131). Catalysed by alpha-1,2-mannosyltransferase: 142623408.
(7) (GlcNAc)2 (Man)4 (PP-Dol)1 => (GlcNAc)2 (Man)5 (PP-Dol)1. G10526 + GDP-D-mannose <=> G00006 + GDP (R06128, EC 2.4.1.131). Catalysed by alpha-1,2-mannosyltransferase: 142623408.
(8) (GlcNAc)2 (Man)5 (PP-Dol)1 => (GlcNAc)2 (Man)6 (PP-Dol)1. Dolichyl phosphate D-mannose + G00006 <=> Dolichyl phosphate + G10595 (R06258, EC 2.4.1.258). Catalysed by alpha-1,3-mannosyltransferase: 142611699, 142611996, 142622694.
(9) (GlcNAc)2 (Man)6 (PP-Dol)1 => (GlcNAc)2 (Man)7 (PP-Dol)1. Dolichyl phosphate D-mannose + G10595 <=> Dolichyl phosphate + G10596 (R06259, EC 2.4.1.259). Catalysed by alpha-1,2-mannosyltransferase: 142640345.
(10) (GlcNAc)2 (Man)7 (PP-Dol)1 => (GlcNAc)2 (Man)8 (PP-Dol)1. Dolichyl phosphate D-mannose + G10596 <=> Dolichyl phosphate + G10597 (R06260, EC 2.4.1.260). Catalysed by alpha-1,6-mannosyltransferase: 142614740.
(11) (GlcNAc)2 (Man)8 (PP-Dol)1 => (GlcNAc)2 (Man)9 (PP-Dol)1. Dolichyl phosphate D-mannose + G10597 <=> Dolichyl phosphate + G00007 (R06261, EC 2.4.1.261). Catalysed by alpha-1,2-mannosyltransferase: 142640345.
(12) From the substrate of step 1: Dolichyl phosphate => Dolichyl beta-D-glucosyl phosphate. UDP-glucose + Dolichyl phosphate <=> UDP + Dolichyl beta-D-glucosyl phosphate (R01005, EC 2.4.1.117). Catalysed by dolichyl-phosphate beta-glucosyltransferase: 142638018.
(13) Dolichyl beta-D-glucosyl phosphate + (GlcNAc)2 (Man)9 (PP-Dol)1 => (Glc)1 (GlcNAc)2 (Man)9 (PP-Dol)1. Dolichyl D-glucosyl phosphate + G00007 <=> Dolichyl phosphate + G10598 (R06262, EC 2.4.1.267). Catalysed by alpha-1,3-glucosyltransferase: 142640736.
(14) (Glc)1 (GlcNAc)2 (Man)9 (PP-Dol)1 => (Glc)2 (GlcNAc)2 (Man)9 (PP-Dol)1. Dolichyl D-glucosyl phosphate + G10598 <=> Dolichyl phosphate + G10599 (R06263, EC 2.4.1.265). Catalysed by alpha-1,3-glucosyltransferase: 142614936.
(15) (Glc)2 (GlcNAc)2 (Man)9 (PP-Dol)1 => (Glc)3 (GlcNAc)2 (Man)9 (PP-Dol)1. Dolichyl D-glucosyl phosphate + G10599 <=> Dolichyl phosphate + G00008 (R06264, EC 2.4.1.256). Catalysed by alpha-1,2-glucosyltransferase: 142623373.

N-glycan precursor trimming (module M00073, complete in this genome):
(1) (Glc)3 (GlcNAc)2 (Man)9 (Asn)1 => (Glc)2 (GlcNAc)2 (Man)9 (Asn)1. H2O + G00009 <=> beta-D-Glucose + G00171 (R05979, EC 3.2.1.106). Catalysed by mannosyl-oligosaccharide glucosidase: 142628130.
(2) (Glc)2 (GlcNAc)2 (Man)9 (Asn)1 => (Glc)1 (GlcNAc)2 (Man)9 (Asn)1. H2O + G00171 <=> D-Glucose + G00010 (R05980, EC 3.2.1.207). Catalysed by mannosyl-oligosaccharide alpha-1,3-glucosidase: 142631277.
(3) (Glc)1 (GlcNAc)2 (Man)9 (Asn)1 => (GlcNAc)2 (Man)9 (Asn)1. H2O + G00010 <=> D-Glucose + G00011 (R05981, EC 3.2.1.207). Catalysed by mannosyl-oligosaccharide alpha-1,3-glucosidase: 142631277.
(4) (GlcNAc)2 (Man)9 (Asn)1 => (GlcNAc)2 (Man)8 (Asn)1. H2O + G00011 <=> D-Mannose + G10694 (R06722, EC 3.2.1.209). Catalysed by endoplasmic reticulum Man9GlcNAc2 1,2-alpha-mannosidase: 142636072.
(5) (GlcNAc)2 (Man)8 (Asn)1 => (GlcNAc)2 (Man)5 (Asn)1. G10694 + 3 H2O <=> G00012 + 3 D-Mannose (R12479, EC 3.2.1.113). Catalysed by mannosyl-oligosaccharide alpha-1,2-mannosidase: 142635978.

Further reactions:
* (GlcNAc)3 (Man)5 (Asn)1 => (GlcNAc)3 (Man)3 (Asn)1. G00013 + 2 H2O <=> G00014 + 2 alpha-D-Mannose (R05984, EC 3.2.1.114). Catalysed by alpha-mannosidase II: 142617739.
* (GlcNAc)3 (Man)3 (Asn)1 => (GlcNAc)4 (Man)3 (Asn)1. UDP-N-acetyl-D-glucosamine + G00014 <=> UDP + G00015 (R05985, EC 2.4.1.143). Catalysed by alpha-1,6-mannosyl-glycoprotein beta-1,2-N-acetylglucosaminyltransferase: 142614421.
* (GlcNAc)4 (Man)3 (Asn)1 => (GlcNAc)5 (Man)3 (Asn)1. UDP-N-acetyl-D-glucosamine + G00015 <=> UDP + G00019 (R05986, EC 2.4.1.144). Catalysed by beta-1,4-mannosyl-glycoprotein beta-1,4-N-acetylglucosaminyltransferase: 142622277, 142628264, 142637996.
* (Glc)3 (GlcNAc)2 (Man)9 (PP-Dol)1 + Protein asparagine => Dolichyl diphosphate + (Glc)3 (GlcNAc)2 (Man)9 (Asn)1. Protein asparagine + G00008 <=> Dolichyl diphosphate + G00009 (R05976, EC 2.4.99.18). Catalysed by dolichyl-diphosphooligosaccharide---protein glycosyltransferase: 142622717, 142631135; dolichyl-diphosphooligosaccharide---protein glycosyltransferase subunit 2 (ribophorin II): 142619284; dolichyl-diphosphooligosaccharide---protein glycosyltransferase subunit DAD1/OST2: 142613258; dolichyl-diphosphooligosaccharide---protein glycosyltransferase subunit DDOST/WBP1: 142642929; dolichyl-diphosphooligosaccharide---protein glycosyltransferase subunit MAGT1/TUSC3: 142636740; oligosaccharyltransferase complex subunit OSTC: 142618585; transmembrane protein 258: 142613622; dolichyl-diphosphooligosaccharide--protein glycosyltransferase subunit KCP2: 142619717.
* Dolichol => Dolichyl phosphate. CTP + Dolichol <=> CDP + Dolichyl phosphate (R01018, EC 2.7.1.108). Catalysed by dolichol kinase: 142608411.
* GDP-mannose + Dolichyl phosphate => Dolichyl phosphate D-mannose. GDP-mannose + Dolichyl phosphate <=> GDP + Dolichyl phosphate D-mannose (R01009, EC 2.4.1.83). Catalysed by dolichol-phosphate mannosyltransferase: 142638279; dolichol phosphate-mannose biosynthesis regulatory protein: 142614086.
* (GlcNAc)2 (Man)5 (Asn)1 => (GlcNAc)3 (Man)5 (Asn)1. UDP-N-acetyl-D-glucosamine + G00012 <=> UDP + G00013 (R05983, EC 2.4.1.101). Catalysed by alpha-1,3-mannosyl-glycoprotein beta-1,2-N-acetylglucosaminyltransferase: 142605350.
* Dolichyl diphosphate => Dolichyl phosphate. Dolichyl diphosphate + H2O <=> Dolichyl phosphate + Orthophosphate (R01004, EC 3.6.1.43). Catalysed by dolichyldiphosphatase: 142611240.
* Polyprenol => Dolichol. Dolichol + NADP+ <=> Polyprenol + NADPH + H+ (R12299, EC 1.3.1.94). Catalysed by 3-oxo-5-alpha-steroid 4-dehydrogenase 3 / polyprenol reductase: 142642184.
* ditrans,polycis-Polyprenal => Dolichal. Dolichal + NADP+ <=> ditrans,polycis-Polyprenal + NADPH + H+ (R13444, EC 1.3.1.94). Catalysed by 3-oxo-5-alpha-steroid 4-dehydrogenase 3 / polyprenol reductase: 142642184.

Interactions and regulation (reference wiring, genes placed by orthology):
* 142636072 [MAN1B] is linked to 142635978 [MAN1A_C] (relation type not given).
* 142635978 [MAN1A_C] is linked to 142605350 [MGAT1] (relation type not given).

Modules complete in this genome:
* N-glycan precursor biosynthesis (M00055)
* N-glycosylation by oligosaccharyltransferase (M00072)
* N-glycan precursor trimming (M00073)
